Glycerophospholipid metabolism - Heterobasidion irregulare
KEGG pathway hir00564
Organism: Heterobasidion irregulare (Eukaryotes > Fungi > Basidiomycetes > Agaricomycetes)
Projected from a reference pathway through KEGG orthologs, so not all of it need apply to this organism.
Class: Metabolism > Lipid metabolism

Phosphatidylcholine (PC) biosynthesis, PE => PC (module M00091, complete in this genome)
1. Phosphatidylethanolamine => Phosphatidyl-N-methylethanolamine. S-Adenosyl-L-methionine + Phosphatidylethanolamine <=> S-Adenosyl-L-homocysteine + Phosphatidyl-N-methylethanolamine (R02056, EC 2.1.1.17). Catalysed by phosphatidylethanolamine/phosphatidyl-N-methylethanolamine N-methyltransferase: HETIRDRAFT_452735; phosphatidylethanolamine N-methyltransferase: HETIRDRAFT_477618.
2. Phosphatidyl-N-methylethanolamine => Phosphatidyl-N-dimethylethanolamine. S-Adenosyl-L-methionine + Phosphatidyl-N-methylethanolamine <=> S-Adenosyl-L-homocysteine + Phosphatidyl-N-dimethylethanolamine (R03424, EC 2.1.1.71). Catalysed by phosphatidylethanolamine/phosphatidyl-N-methylethanolamine N-methyltransferase: HETIRDRAFT_452735.
3. Phosphatidyl-N-dimethylethanolamine => Phosphatidylcholine. S-Adenosyl-L-methionine + Phosphatidyl-N-dimethylethanolamine <=> S-Adenosyl-L-homocysteine + Phosphatidylcholine (R01320, EC 2.1.1.71). Catalysed by phosphatidylethanolamine/phosphatidyl-N-methylethanolamine N-methyltransferase: HETIRDRAFT_452735.

Phosphatidylethanolamine (PE) biosynthesis, PA => PS => PE (module M00093, complete in this genome)
1. Phosphatidate => CDP-diacylglycerol. CTP + Phosphatidate <=> Diphosphate + CDP-diacylglycerol (R01799, EC 2.7.7.41). Catalysed by phosphatidate cytidylyltransferase: HETIRDRAFT_154917.
2. CDP-diacylglycerol => Phosphatidylserine. CDP-diacylglycerol + L-Serine <=> CMP + Phosphatidylserine (R01800, EC 2.7.8.8). Catalysed by CDP-diacylglycerol---serine O-phosphatidyltransferase: HETIRDRAFT_310663.
3. Phosphatidylserine => Phosphatidylethanolamine. Phosphatidylserine <=> Phosphatidylethanolamine + CO2 (R02055, EC 4.1.1.65). Catalysed by phosphatidylserine decarboxylase: HETIRDRAFT_325064, HETIRDRAFT_474586.

Phosphatidylcholine (PC) biosynthesis, choline => PC (module M00090, partly present)
1. Choline => Choline phosphate. ATP + Choline <=> ADP + Choline phosphate (R01021, EC 2.7.1.32). Catalysed by choline kinase: HETIRDRAFT_308224.
2. Choline phosphate => CDP-choline. CTP + Choline phosphate <=> Diphosphate + CDP-choline (R01890, EC 2.7.7.15). Catalysed by choline-phosphate cytidylyltransferase: HETIRDRAFT_321424.
3. CDP-choline => Phosphatidylcholine. Reaction R01321. No gene is listed for this step.

Further reactions
CDP-ethanolamine => Phosphatidylethanolamine. CDP-ethanolamine + 1,2-Diacyl-sn-glycerol <=> CMP + Phosphatidylethanolamine (R02057, EC 2.7.8.1). Catalysed by ethanolaminephosphotransferase: pis1 (HETIRDRAFT_121281).
Acetylcholine => Choline. Acetylcholine + H2O <=> Choline + Acetate (R01026, EC 3.1.1.7). Catalysed by acetylcholinesterase: HETIRDRAFT_101324, HETIRDRAFT_101349, HETIRDRAFT_150371, HETIRDRAFT_170366, HETIRDRAFT_318776, HETIRDRAFT_45002, cel1 (HETIRDRAFT_64143).
Phosphatidylcholine => Phosphatidate. Phosphatidylcholine + H2O <=> Phosphatidate + Choline (R01310, EC 3.1.4.4). Catalysed by phospholipase D1/2: HETIRDRAFT_317271, HETIRDRAFT_460931.
Phosphatidate => 1,2-Diacyl-sn-glycerol. Phosphatidate + H2O <=> 1,2-Diacyl-sn-glycerol + Orthophosphate (R02239, EC 3.1.3.4). Catalysed by phosphatidate phosphatase LPIN: HETIRDRAFT_46880; diacylglycerol diphosphate phosphatase / phosphatidate phosphatase: HETIRDRAFT_124548, HETIRDRAFT_60299.
1,2-Diacyl-sn-glycerol => Phosphatidate. CTP + 1,2-Diacyl-sn-glycerol <=> CDP + Phosphatidate (R09944, EC 2.7.1.174). Catalysed by diacylglycerol kinase (CTP): HETIRDRAFT_446249.
1-Acyl-sn-glycero-3-phosphocholine => Phosphatidylcholine. Acyl-CoA + 1-Acyl-sn-glycero-3-phosphocholine <=> CoA + Phosphatidylcholine (R01318, EC 2.3.1.23). Catalysed by lysophospholipid acyltransferase: HETIRDRAFT_313183.
1-Acyl-sn-glycero-3-phosphocholine => sn-Glycero-3-phosphocholine. 1-Acyl-sn-glycero-3-phosphocholine + H2O <=> sn-Glycero-3-phosphocholine + Fatty acid (R02746, EC 3.1.1.5). Catalysed by lysophospholipase I: HETIRDRAFT_146597; lysophospholipid hydrolase: HETIRDRAFT_58821.
Acylglycerone phosphate => 1-Acyl-sn-glycerol 3-phosphate. 1-Acyl-sn-glycerol 3-phosphate + NADP+ <=> Acylglycerone phosphate + NADPH + H+ (R02756, EC 1.1.1.101). Catalysed by 1-acylglycerone phosphate reductase: HETIRDRAFT_311634.
1-Acyl-sn-glycerol 3-phosphate => Phosphatidate. Phosphatidate + CoA <=> 1-Acyl-sn-glycerol 3-phosphate + Acyl-CoA (R02241, EC 2.3.1.51). Catalysed by lysophosphatidate acyltransferase: HETIRDRAFT_314709; lysophospholipid acyltransferase: HETIRDRAFT_313183.
sn-Glycerol 3-phosphate <=> Glycerone phosphate. sn-Glycerol 3-phosphate + FAD <=> Glycerone phosphate + FADH2 (R00848, EC 1.1.5.3). Catalysed by glycerol-3-phosphate dehydrogenase: HETIRDRAFT_317931.
sn-Glycerol 3-phosphate => 1-Acyl-sn-glycerol 3-phosphate. sn-Glycerol 3-phosphate + Acyl-CoA <=> 1-Acyl-sn-glycerol 3-phosphate + CoA (R00851, EC 2.3.1.15). Catalysed by glycerol-3-phosphate O-acyltransferase / dihydroxyacetone phosphate acyltransferase: HETIRDRAFT_434925, HETIRDRAFT_443689, HETIRDRAFT_445282.
2-Acyl-sn-glycero-3-phosphocholine => sn-Glycero-3-phosphocholine. 2-Acyl-sn-glycero-3-phosphocholine + H2O <=> sn-Glycero-3-phosphocholine + Fatty acid (R02747, EC 3.1.1.5). Catalysed by lysophospholipid hydrolase: HETIRDRAFT_58821.
Phosphatidylethanolamine => Phosphatidate. Phosphatidylethanolamine + H2O <=> Ethanolamine + Phosphatidate (R02051, EC 3.1.4.4). Catalysed by phospholipase D1/2: HETIRDRAFT_317271, HETIRDRAFT_460931.
1-Acyl-sn-glycero-3-phosphoethanolamine => sn-Glycero-3-phosphoethanolamine. 1-Acyl-sn-glycero-3-phosphoethanolamine + H2O <=> Fatty acid + sn-Glycero-3-phosphoethanolamine (R03416, EC 3.1.1.5). Catalysed by lysophospholipase I: HETIRDRAFT_146597; lysophospholipid hydrolase: HETIRDRAFT_58821.
1-Acyl-sn-glycero-3-phosphoethanolamine => Phosphatidylethanolamine. Phosphatidylethanolamine + CoA <=> 1-Acyl-sn-glycero-3-phosphoethanolamine + Acyl-CoA (R04480, EC 2.3.1.23). Catalysed by lysophospholipid acyltransferase: HETIRDRAFT_313183.
2-Acyl-sn-glycero-3-phosphoethanolamine => sn-Glycero-3-phosphoethanolamine. 2-Acyl-sn-glycero-3-phosphoethanolamine + H2O <=> Fatty acid + sn-Glycero-3-phosphoethanolamine (R03417, EC 3.1.1.5). Catalysed by lysophospholipid hydrolase: HETIRDRAFT_58821.
CDP-diacylglycerol => Phosphatidylglycerophosphate. CDP-diacylglycerol + sn-Glycerol 3-phosphate <=> CMP + Phosphatidylglycerophosphate (R01801, EC 2.7.8.5). Catalysed by CDP-diacylglycerol---glycerol-3-phosphate 3-phosphatidyltransferase: HETIRDRAFT_44097.
Phosphatidylglycerophosphate => Phosphatidylglycerol. Phosphatidylglycerophosphate + H2O <=> Phosphatidylglycerol + Orthophosphate (R02029, EC 3.1.3.27). Catalysed by phosphatidylglycerophosphatase: HETIRDRAFT_331858.
Phosphatidylglycerol => 1,2-Diacyl-sn-glycerol + 1,2-Diacyl-sn-glycerol. Phosphatidylglycerol + H2O <=> 1,2-Diacyl-sn-glycerol + sn-Glycerol 3-phosphate (R02027, EC 3.1.4.-). Catalysed by phosphatidylglycerol phospholipase C: HETIRDRAFT_381444.
CDP-diacylglycerol + Phosphatidylglycerol => Cardiolipin. Phosphatidylglycerol + CDP-diacylglycerol <=> Cardiolipin + CMP (R02030, EC 2.7.8.41). Catalysed by cardiolipin synthase (CMP-forming): HETIRDRAFT_324323.
Cardiolipin => Monolysocardiolipin. Cardiolipin + H2O <=> Monolysocardiolipin + Fatty acid (R09038, EC 3.1.1.-). Catalysed by cardiolipin-specific phospholipase: HETIRDRAFT_102868.
Monolysocardiolipin => Cardiolipin. Acyl-CoA + Monolysocardiolipin <=> CoA + Cardiolipin (R09037, EC 2.3.1.-). Catalysed by monolysocardiolipin acyltransferase: HETIRDRAFT_325458.
CDP-diacylglycerol => 1-Phosphatidyl-D-myo-inositol. CDP-diacylglycerol + myo-Inositol <=> CMP + 1-Phosphatidyl-D-myo-inositol (R01802, EC 2.7.8.11). Catalysed by CDP-diacylglycerol--inositol 3-phosphatidyltransferase: HETIRDRAFT_44242.
1-Acylglycerophosphoinositol => 1-Phosphatidyl-D-myo-inositol. Acyl-CoA + 1-Acylglycerophosphoinositol <=> CoA + 1-Phosphatidyl-D-myo-inositol (R09034, EC 2.3.1.-). Catalysed by lysophospholipid acyltransferase: HETIRDRAFT_313183.
1-Acyl-sn-glycero-3-phosphoserine => Phosphatidylserine. Acyl-CoA + 1-Acyl-sn-glycero-3-phosphoserine <=> CoA + Phosphatidylserine (R09035, EC 2.3.1.-). Catalysed by lysophospholipid acyltransferase: HETIRDRAFT_313183.
1-Acyl-sn-glycero-3-phosphoglycerol => Phosphatidylglycerol. Acyl-CoA + 1-Acyl-sn-glycero-3-phosphoglycerol <=> CoA + Phosphatidylglycerol (R09036, EC 2.3.1.-). Catalysed by lysophospholipid acyltransferase: HETIRDRAFT_313183.

Other genes on the map
HETIRDRAFT_384983: hypothetical protein [K13333; EC 3.1.1.5]

Compounds on the reference map, across all species
Acyl-CoA; L-Serine; Acetaldehyde; sn-Glycerol 3-phosphate; Glycerone phosphate; Choline; Phosphatidylcholine; Ethanolamine; CDP-diacylglycerol; CDP-choline; Phosphatidylglycerol; Ethanolamine phosphate; Phosphatidylethanolamine; Phosphatidate; CDP-glycerol; CDP-ethanolamine; Choline phosphate; sn-Glycerol 1-phosphate; 1,2-Diacyl-sn-glycerol; sn-Glycero-3-phosphocholine; 1-Acyl-sn-glycerol 3-phosphate; 1-Phosphatidyl-D-myo-inositol; N-Methylethanolamine phosphate; sn-Glycero-3-phosphoethanolamine; Phosphatidyl-N-methylethanolamine; Acetylcholine; Phosphatidylserine; Acylglycerone phosphate; 1-Acylglycerophosphoinositol; L-Serine-phosphoethanolamine; Phosphatidylglycerophosphate; 2-Acyl-sn-glycerol 3-phosphate; 1-Acyl-sn-glycero-3-phosphocholine; 2-Acyl-sn-glycero-3-phosphocholine; Phosphatidyl-N-dimethylethanolamine; 1-Acyl-sn-glycero-3-phosphoethanolamine; 3-(O-Geranylgeranyl)-sn-glycerol 1-phosphate; 2,3-Bis-(O-geranylgeranyl)-sn-glycerol 1-phosphate; 2-Acyl-sn-glycero-3-phosphoethanolamine; 2-Acyl-sn-glycero-3-phosphoserine; Aminoacyl-phosphatidylglycerol; Cardiolipin; Triethanolamine; Diethanolamine; Phosphodimethylethanolamine; CDP-2,3-bis-(O-geranylgeranyl)-sn-glycerol; 1-Acyl-sn-glycero-3-phosphoserine; 1-Acyl-sn-glycero-3-phosphoglycerol; Monolysocardiolipin; Diacylglycerylhomoserine; Diacylglyceryl-N,N,N-trimethylhomoserine; 2,3-Bis-(O-geranylgeranyl)-sn-glycero-1-phospho-L-serine; 2,3-Bis-(O-phytanyl)-sn-glycerol 1-phosphate; Heptaprenylglyceryl phosphate; Heptaprenylglycerol; Diacetylheptaprenylglycerol

Modules complete in this genome
Phosphatidylcholine (PC) biosynthesis, PE => PC (M00091)
Phosphatidylethanolamine (PE) biosynthesis, PA => PS => PE (M00093)

Related pathways
Glycolysis / Gluconeogenesis; Glycine, serine and threonine metabolism; Glycerolipid metabolism; Inositol phosphate metabolism; Glycosylphosphatidylinositol (GPI)-anchor biosynthesis; Ether lipid metabolism; Pyruvate metabolism
